CDP-diacylglycerol biosynthesis in Daphnia sinensis

Class: Phospholipid metabolism. Proteins placed by automatic annotation (unreviewed entries).

Sub-pathway: CDP-diacylglycerol from sn-glycerol 3-phosphate
Step 3 of 3: phosphatidate cytidylyltransferase (EC 2.7.7.41). Genes: EOG090X04NQ (A0A4Y7N7Z1), EOG090X06VP (A0A4Y7N941)
  a 1,2-diacyl-sn-glycero-3-phosphate + CTP + H(+) = a CDP-1,2-diacyl-sn-glycerol + diphosphate [RHEA:16229]
